# RNA polymerase - Sutterella megalosphaeroides
KEGG pathway sutt03020
Organism: Sutterella megalosphaeroides (Prokaryotes > Bacteria > Betaproteobacteria > Sutterella)
Genes are placed on KEGG's reference pathway by orthology. The organism may not use every step.
Only part of this genome's gene assignments is listed here.
Class: Genetic Information Processing > Transcription

## Genes
* rpoA (SUTMEG_03140): DNA-directed RNA polymerase subunit alpha [K03040; EC 2.7.7.6]
* rpoB (SUTMEG_02820): DNA-directed RNA polymerase subunit beta [K03043; EC 2.7.7.6]
* rpoC (SUTMEG_02830): DNA-directed RNA polymerase subunit beta' [K03046; EC 2.7.7.6]
* rpoZ (SUTMEG_05170): DNA-directed RNA polymerase subunit omega [K03060; EC 2.7.7.6]
